Autophagy - animal - Onychostoma macrolepis
KEGG pathway omc04140
Organism: Onychostoma macrolepis (Eukaryotes > Animals > Fishes > Cypriniformes)
Projected from a reference pathway through KEGG orthologs, so not all of it need apply to this organism.
Class: Cellular Processes > Transport and catabolism

[Interactions and regulation (reference wiring, genes placed by orthology)]
The complex of igf1ra/igf1rb + ins/insb/131537713 [INS] activates irs1 group (irs1, irs4a, irs2a, irs4b, irs2b).
The complex of igf1ra/igf1rb + ins/insb/131537713 [INS] indirectly activates hrasa group (hrasa, hrasb, kras, nras, mrasb, mrasa, rras, rras2, zgc:55558).
irs1 group activates pik3cd group (pik3cd, pik3ca, pik3cb, pik3r1, pik3r3b, pik3r2, zgc:158659).
pik3cd group activates Phosphatidylinositol-3,4,5-trisphosphate by phosphorylation.
Phosphatidylinositol-3,4,5-trisphosphate activates pdpk1b/pdpk1a.
pdpk1b/pdpk1a activates akt1 group (akt1, akt2, akt2l, akt3b, akt3a, 131527534 [AKT]) by phosphorylation.
akt1 group inhibits the complex of tsc2 + tsc1b/tsc1a by phosphorylation.
The complex of tsc2 + tsc1b/tsc1a inhibits rheb/rhebl1.
rheb/rhebl1 activates the complex of rptor + deptor/si:dkeyp-97e7.9 + mtor + akt1s1 + mlst8.
The complex of rptor + deptor/si:dkeyp-97e7.9 + mtor + akt1s1 + mlst8 activates igbp1 and rps6kb1b/rps6kb1a.
The complex of rptor + deptor/si:dkeyp-97e7.9 + mtor + akt1s1 + mlst8 inhibits ulk1b/ulk1a/ulk2 and atg13 by phosphorylation.
rps6kb1b/rps6kb1a indirectly inhibits irs1 group.
igbp1 activates ppp2cab/ppp2cb/ppp2caa.
ppp2cab/ppp2cb/ppp2caa inhibits ulk1b/ulk1a/ulk2 by dephosphorylation.
ulk1b/ulk1a/ulk2 activates atg2b/atg2a, rb1cc1, atg13, becn1, ambra1b/131543561 [AMBRA1] and smcr8a/smcr8b by phosphorylation.
ulk1b/ulk1a/ulk2 activates atg14.
ulk1b/ulk1a/ulk2 binds atg101.
atg13 activates atg9b/atg9a, atg14 and vmp1.
atg13 binds rb1cc1 and atg101.
rb1cc1 activates atg16l1/131554375 [ATG16L2].
vmp1 activates becn1.
becn1 activates nrbf2a/nrbf2b and pik3c3.
nrbf2a/nrbf2b activates pik3c3.
pik3c3 activates 1-Phosphatidyl-D-myo-inositol by phosphorylation.
atg14 activates nrbf2a/nrbf2b.
atg14 binds becn1.
atg2b/atg2a binds wipi2 group (wipi2, wipi1, wdr45, wdr45b, 131551574 [WIPI1_2]).
wipi2 group activates atg16l1/131554375 [ATG16L2].
ambra1b/131543561 [AMBRA1] activates becn1 by phosphorylation.
ambra1b/131543561 [AMBRA1] activates traf6.
traf6 activates ulk1b/ulk1a/ulk2 by ubiquitination.
hrasa group indirectly activates pdpk1b/pdpk1a.
hrasa group activates raf1a/raf1b.
raf1a/raf1b activates map2k1/map2k2a/map2k2b by phosphorylation.
map2k1/map2k2a/map2k2b activates mapk3/mapk1 by phosphorylation.
mapk3/mapk1 activates the complex of tsc2 + tsc1b/tsc1a by phosphorylation.
ptena/ptenb inhibits Phosphatidylinositol-3,4,5-trisphosphate by dephosphorylation.
deptor/si:dkeyp-97e7.9 inhibits mtor.
The complex of tbk1 + tank activates smcr8a/smcr8b by phosphorylation.
The complex of c9orf72 + wdr41 + smcr8a/smcr8b activates rab8a/rab39ba/rab39bb.
rab8a/rab39ba/rab39bb binds GDP.
rab8a/rab39ba/rab39bb binds GTP.
rab8a/rab39ba/rab39bb activates sqstm1.
rab1aa group (rab1aa, rab1ba, rab1bb, rab1ab, zgc:171927) activates c9orf72.
c9orf72 binds ulk1b/ulk1a/ulk2, atg13 and rb1cc1.
hif1al/hif1ab/hif1aa indirectly activates ddit4 and bnip4/bnip3/zgc:73226.
bnip4/bnip3/zgc:73226 inhibits rheb/rhebl1 and the complex of bcl2b/bcl2a + bcl2l1.
The complex of bcl2b/bcl2a + bcl2l1 inhibits becn1.
ddit4 activates the complex of tsc2 + tsc1b/tsc1a.
prkcda/prkcdb activates mapk9 group (mapk9, mapk10, mapk8b, mapk8a).
mapk9 group inhibits the complex of bcl2b/bcl2a + bcl2l1 by phosphorylation.
The complex of rraga + rragca/rragd/rragcb activates the complex of rptor + deptor/si:dkeyp-97e7.9 + mtor + akt1s1 + mlst8.
mlst8 binds mtor.
stk11 activates prkaa2/prkaa1 by phosphorylation.
prkaa2/prkaa1 activates the complex of tsc2 + tsc1b/tsc1a by phosphorylation.
prkaa2/prkaa1 inhibits rptor by phosphorylation.
rptor binds mtor.
131528550 [CAMKK2] activates prkaa2/prkaa1 by phosphorylation.
map3k7 activates prkaa2/prkaa1 by phosphorylation.
prkacbb group (prkacbb, prkacaa, prkacab, prkacba) inhibits prkaa2/prkaa1, ulk1b/ulk1a/ulk2, atg13 and gabarapl2 group (gabarapl2, gabarapa, gabarapb, map1lc3b, map1lc3a, map1lc3c, map1lc3cl, zgc:92606) by phosphorylation.
prkacbb group activates akt1s1 by phosphorylation.
akt1s1 inhibits mtor and rptor.
itpr1a/itpr1b inhibits becn1.
tp53inp2b activates vmp1 and gabarapl2 group.
stx17 activates atg14.
supt20h activates atg9b/atg9a.
sh3glb1b/sh3glb1a activates uvrag and atg9b/atg9a.
uvrag indirectly inhibits atg14.
uvrag activates rubcn and becn1.
rubcn indirectly inhibits pik3c3.
ern1/ern2 indirectly activates mapk9 group.
eif2ak3 activates eif2s1a/eif2s1b by phosphorylation.
eif2ak4 activates eif2s1a/eif2s1b by phosphorylation.
dapk3 group (dapk3, dapk2b, dapk1, dapk2a, si:dkey-240h12.4) activates becn1 by phosphorylation.
bada/badb inhibits the complex of bcl2b/bcl2a + bcl2l1.
hmgb1b/hmgb1a activates becn1.
pik3r4 activates pik3c3.
mtmr4/mtmr3/131541111 [MTMR3_4] inhibits 1-Phosphatidyl-1D-myo-inositol 3-phosphate by dephosphorylation.
1-Phosphatidyl-1D-myo-inositol 3-phosphate activates wipi2 group and zfyve1/si:ch211-11n16.2.
mtmr14 inhibits 1-Phosphatidyl-1D-myo-inositol 3-phosphate by dephosphorylation.
atg7 activates atg12 and gabarapl2 group.
atg12 binds atg5.
atg10 activates atg12.
atg16l1/131554375 [ATG16L2] binds the complex of atg5 + atg12.
rab33bb/rab33ba/zgc:101559 activates atg16l1/131554375 [ATG16L2].
The complex of atg12 + atg5 + atg16l1/131554375 [ATG16L2] activates atg3.
The complex of atg12 + atg5 + atg16l1/131554375 [ATG16L2] indirectly activates gabarapl2 group.
atg3 activates gabarapl2 group.
prkcq indirectly activates gabarapl2 group.
atg4a group (atg4a, atg4db, atg4b, atg4c, atg4da) activates gabarapl2 group.
cflarb/cflara inhibits atg3.
Phosphatidylethanolamine binds gabarapl2 group.
gabarapl2 group binds sqstm1 group (sqstm1, nbr1b, nbr1a, optn, calcoco2, tax1bp1b, tax1bp1a, wdfy3).
sqstm1 group binds uba52 group (uba52, rps27a, ubb, ubc).
stx17 binds snap29.
snap29 binds vamp8/si:ch73-234b20.5.
ykt6 binds snap29.
snap29 binds stx7l.
gabarapl2 group binds epg5, plekhm1, vps11 group (vps11, vps16, vps18, vps33a, vps39, vps41), birc6 and gorasp1a/gorasp1b/gorasp2.
epg5 binds rab7b group (rab7b, rab7a, zgc:100918, si:dkey-13a21.4).
gorasp1a/gorasp1b/gorasp2 binds lamp1a/lamp1b.
vps11 group binds rab7b group.
plekhm1 binds rab7b group.

[Genes]
pik3c3 (131544716): phosphatidylinositol 3-kinase catalytic subunit type 3 isoform X1 [K00914; EC 2.7.1.137]
zgc:158659 (131532182): phosphatidylinositol 4,5-bisphosphate 3-kinase catalytic subunit alpha isoform [K00922; EC 2.7.1.153]
pik3cd (131532482): phosphatidylinositol 4,5-bisphosphate 3-kinase catalytic subunit delta isoform [K00922; EC 2.7.1.153]
pik3ca (131549562): phosphatidylinositol 4,5-bisphosphate 3-kinase catalytic subunit alpha isoform [K00922; EC 2.7.1.153]
pik3cb (131554420): phosphatidylinositol 4,5-bisphosphate 3-kinase catalytic subunit beta isoform isoform X1 [K00922; EC 2.7.1.153]
ptena (131523186): phosphatase and tensin homolog A isoform X1 [K01110; EC 3.1.3.16, 3.1.3.48, 3.1.3.67]
ptenb (131550661): phosphatidylinositol 3,4,5-trisphosphate 3-phosphatase and dual-specificity protein phosphatase PTEN isoform X1 [K01110; EC 3.1.3.16, 3.1.3.48, 3.1.3.67]
ctsba (131522948): cathepsin B [K01363; EC 3.4.22.1]
ctsbb (131527158): cathepsin Bb [K01363; EC 3.4.22.1]
cts12 (131530851): procathepsin L [K01365; EC 3.4.22.15]
ctsla (131540608): cathepsin La [K01365; EC 3.4.22.15]
ctsll (131540902): cathepsin L, like [K01365; EC 3.4.22.15]
ctsd (131524669): cathepsin D [K01379; EC 3.4.23.5]
napsa (131537515): napsin-A [K01379; EC 3.4.23.5]
bada (131528556): bcl2-associated agonist of cell death [K02158]
badb (131543359): BCL2 associated agonist of cell death b [K02158]
bcl2b (131521209): apoptosis regulator Bcl-2 [K02161]
bcl2a (131533091): apoptosis regulator Bcl-2a [K02161]
pik3r1 (131540458): phosphatidylinositol 3-kinase regulatory subunit alpha isoform X1 [K02649]
pik3r3b (131541975): phosphoinositide-3-kinase, regulatory subunit 3b (gamma) isoform X1 [K02649]
pik3r2 (131552189): phosphatidylinositol 3-kinase regulatory subunit beta [K02649]
hrasa (131534047): HRas proto-oncogene, GTPase a [K02833]
hrasb (131543828): HRas proto-oncogene, GTPase b [K02833]
uba52 (131533236): ubiquitin-60S ribosomal protein L40 [K02927]
rps27a (131542045): ubiquitin-40S ribosomal protein S27a [K02977]
traf6 (131543819): TNF receptor-associated factor 6 [K03175; EC 2.3.2.27]
eif2s1a (131523114): eukaryotic translation initiation factor 2 subunit 1a [K03237]
eif2s1b (131526543): eukaryotic translation initiation factor 2 subunit 1b [K03237]
prkacbb (131524516): protein kinase, cAMP-dependent, catalytic, beta b [K04345; EC 2.7.11.11]
prkacaa (131536154): LOW QUALITY PROTEIN: protein kinase, cAMP-dependent, catalytic, alpha, genome duplicate a [K04345; EC 2.7.11.11]
prkacab (131540829): cAMP-dependent protein kinase catalytic subunit alpha isoform X1 [K04345; EC 2.7.11.11]
prkacba (131549854): protein kinase, cAMP-dependent, catalytic, beta a [K04345; EC 2.7.11.11]
raf1a (131531944): raf-1 proto-oncogene, serine/threonine kinase a isoform X1 [K04366; EC 2.7.11.1]
raf1b (131549244): RAF proto-oncogene serine/threonine-protein kinase isoform X1 [K04366; EC 2.7.11.1]
map2k1 (131524475): dual specificity mitogen-activated protein kinase kinase 1 [K04368; EC 2.7.12.2]
map2k2a (131530277): dual specificity mitogen-activated protein kinase kinase 2a [K04369; EC 2.7.12.2]
map2k2b (131552281): dual specificity mitogen-activated protein kinase kinase 2b [K04369; EC 2.7.12.2]
mapk3 (131536056): mitogen-activated protein kinase 3 [K04371; EC 2.7.11.24]
mapk1 (131540661): mitogen-activated protein kinase 1 [K04371; EC 2.7.11.24]
ppp2cab (131528991): serine/threonine-protein phosphatase 2A catalytic subunit alpha isoform [K04382; EC 3.1.3.16]
ppp2cb (131548163): serine/threonine-protein phosphatase 2A catalytic subunit beta isoform [K04382; EC 3.1.3.16]
ppp2caa (131553797): protein phosphatase 2 catalytic subunit alpha a [K04382; EC 3.1.3.16]
map3k7 (131526934): mitogen-activated protein kinase kinase kinase 7 isoform X1 [K04427; EC 2.7.11.25]
mapk9 (131528511): mitogen-activated protein kinase 9 isoform X1 [K04440; EC 2.7.11.24]
mapk10 (131528658): mitogen-activated protein kinase 10 isoform X1 [K04440; EC 2.7.11.24]
mapk8b (131550853): mitogen-activated protein kinase 8 isoform X1 [K04440; EC 2.7.11.24]
mapk8a (131552218): mitogen-activated protein kinase 8 isoform X1 [K04440; EC 2.7.11.24]
akt1 (131523076): RAC-alpha serine/threonine-protein kinase [K04456; EC 2.7.11.1]
akt2 (131524297): RAC-beta serine/threonine-protein kinase [K04456; EC 2.7.11.1]
131527534: RAC-alpha serine/threonine-protein kinase-like isoform X1 [K04456; EC 2.7.11.1]
akt2l (131548207): v-akt murine thymoma viral oncogene homolog 2, like [K04456; EC 2.7.11.1]
akt3b (131548459): RAC-gamma serine/threonine-protein kinase [K04456; EC 2.7.11.1]
akt3a (131552423): RAC-gamma serine/threonine-protein kinase isoform X1 [K04456; EC 2.7.11.1]
131537713: insulin [K04526]
ins (131541218): insulin [K04526]
insb (131553957): preproinsulin b [K04526]
bcl2l1 (131531774): bcl-2-like protein 1 [K04570]
rps6kb1b (131520792): ribosomal protein S6 kinase beta-1 [K04688; EC 2.7.11.1]
rps6kb1a (131548109): ribosomal protein S6 kinase beta-1 [K04688; EC 2.7.11.1]
cflarb (131546495): CASP8 and FADD-like apoptosis regulator isoform X1 [K04724]
cflara (131548925): CASP8 and FADD-like apoptosis regulator a [K04724]
itpr1a (131541884): inositol 1,4,5-trisphosphate receptor type 1 isoform X1 [K04958]
itpr1b (131548898): inositol 1,4,5-trisphosphate receptor type 1 [K04958]
igf1ra (131524230): insulin-like growth factor 1a receptor isoform X1 [K05087; EC 2.7.10.1]
igf1rb (131543547): insulin-like growth factor 1b receptor isoform X1 [K05087; EC 2.7.10.1]
tbk1 (131539244): serine/threonine-protein kinase TBK1 isoform X1 [K05410; EC 2.7.11.10]
prkcda (131542112): protein kinase C, delta a [K06068; EC 2.7.11.13]
prkcdb (131549725): protein kinase C, delta b [K06068; EC 2.7.11.13]
pdpk1b (131532993): 3-phosphoinositide dependent protein kinase 1b isoform X1 [K06276; EC 2.7.11.1]
pdpk1a (131536992): 3-phosphoinositide-dependent protein kinase 1a isoform X1 [K06276; EC 2.7.11.1]
lamp1a (131539892): lysosome-associated membrane glycoprotein 1a isoform X1 [K06528]
lamp1b (131546746): lysosome-associated membrane glycoprotein 1b [K06528]
irs4a (131529070): insulin receptor substrate 2 [K07187]
irs2a (131542623): insulin receptor substrate 2 [K07187]
irs4b (131543823): insulin receptor substrate 2 [K07187]
irs2b (131547069): insulin receptor substrate 2 [K07187]
prkaa2 (131527199): LOW QUALITY PROTEIN: 5'-AMP-activated protein kinase catalytic subunit alpha-2 [K07198; EC 2.7.11.31]
prkaa1 (131541130): 5'-AMP-activated protein kinase catalytic subunit alpha-1 [K07198; EC 2.7.11.31]
mtor (131545178): serine/threonine-protein kinase mTOR [K07203; EC 2.7.11.1]
rptor (131542747): regulatory-associated protein of mTOR isoform X1 [K07204]
tsc1b (131529507): TSC complex subunit 1b [K07206]
tsc1a (131540183): TSC complex subunit 1a isoform X1 [K07206]
tsc2 (131541038): tuberin isoform X1 [K07207]
rheb (131533638): GTP-binding protein Rheb [K07208]
rhebl1 (131542734): ras homolog, mTORC1 binding like 1 [K07208]
stk11 (131525215): serine/threonine-protein kinase STK11 [K07298; EC 2.7.11.1]
131528550: LOW QUALITY PROTEIN: calcium/calmodulin-dependent protein kinase kinase 2 [K07359; EC 2.7.11.17]
kras (131534236): GTPase KRas isoform X1 [K07827]
zgc:55558 (131536821): GTPase KRas isoform X1 [K07827]
nras (131545807): GTPase NRas [K07828]
rras (131537712): ras-related protein R-Ras [K07830]
rras2 (131543257): ras-related protein R-Ras2 isoform X1 [K07830]
mrasb (131530324): ras-related protein M-Ras [K07831]
mrasa (131547327): ras-related protein M-Ras isoform X1 [K07831]
zgc:171927 (131520907): ras-related protein Rab-1A isoform X1 [K07874]
rab1aa (131538665): RAB1A, member RAS oncogene family a [K07874]
rab1ba (131543422): zRAB1B, member RAS oncogene family a [K07874]
rab1bb (131548055): RAB1B, member RAS oncogene family b [K07874]
rab1ab (131552164): ras-related protein Rab-1A [K07874]
rab7b (131545284): ras-related protein Rab-7b [K07897; EC 3.6.5.2]
zgc:100918 (131548118): ras-related protein rab7-like [K07897; EC 3.6.5.2]
rab7a (131549076): ras-related protein Rab-7a [K07897; EC 3.6.5.2]
si:dkey-13a21.4 (131549951): ras-related protein rab7 isoform X1 [K07897; EC 3.6.5.2]
rab8a (131550854): ras-related protein Rab-8A isoform X1 [K07901]
rab33bb (131538998): ras-related protein Rab-33B [K07920]
zgc:101559 (131547503): ras-related protein Rab-33B-like [K07920]
rab33ba (131552945): RAB33B, member RAS oncogene family a [K07920]
rab39ba (131528765): RAB39B, member RAS oncogene family a [K07925]
rab39bb (131543724): RAB39B, member RAS oncogene family b [K07925]
mlst8 (131551629): target of rapamycin complex subunit lst8 [K08266]
hif1al (131520731): hypoxia inducible factor 1 subunit alpha, like isoform X1 [K08268]
hif1ab (131526785): hypoxia inducible factor 1 subunit alpha b [K08268]
hif1aa (131552302): hypoxia inducible factor 1 subunit alpha a isoform X1 [K08268]
ulk2 (131520423): serine/threonine-protein kinase ULK2 isoform X1 [K08269; EC 2.7.11.1]
ddit4 (131551626): DNA damage-inducible transcript 4 protein [K08270]
atg13 (131543266): autophagy-related protein 13 isoform X1 [K08331]
pik3r4 (131521231): phosphoinositide 3-kinase regulatory subunit 4 isoform X1 [K08333; EC 2.7.11.1]
becn1 (131527042): beclin-1 isoform X1 [K08334]
atg12 (131522282): ubiquitin-like protein ATG12 [K08336]
atg7 (131549242): ubiquitin-like modifier-activating enzyme ATG7 isoform X1 [K08337]
atg5 (131521560): autophagy protein 5 isoform X1 [K08339]
zgc:92606 (131522293): gamma-aminobutyric acid receptor-associated protein-like 1 [K08341]
gabarapl2 (131534009): gamma-aminobutyric acid receptor-associated protein-like 2 [K08341]
gabarapa (131541265): GABA(A) receptor-associated protein a [K08341]
gabarapb (131544921): GABA(A) receptor-associated protein b [K08341]
atg4a (131529179): cysteine protease ATG4A [K08342; EC 3.4.22.-]
atg4db (131537757): cysteine protease atg4da [K08342; EC 3.4.22.-]
atg4b (131542757): cysteine protease ATG4B isoform X1 [K08342; EC 3.4.22.-]
atg4c (131542952): LOW QUALITY PROTEIN: cysteine protease ATG4C [K08342; EC 3.4.22.-]
atg4da (131549424): cysteine protease atg4da [K08342; EC 3.4.22.-]
atg3 (131543097): ubiquitin-like-conjugating enzyme ATG3 [K08343]
stx7l (131527134): syntaxin-7 [K08488]
stx17 (131522211): syntaxin-17 [K08491]
snap29 (131545180): synaptosomal-associated protein 29 [K08509]
vamp8 (131540856): vesicle-associated membrane protein 8 [K08512]
si:ch73-234b20.5 (131548523): vesicle-associated membrane protein 8 [K08512]
ykt6 (131548201): synaptobrevin homolog YKT6 [K08516]
ubb (131540571): polyubiquitin-B [K08770]
ubc (131548680): LOW QUALITY PROTEIN: polyubiquitin-C [K08770]
dapk3 (131523700): death-associated protein kinase 3 [K08803; EC 2.7.11.1]
si:dkey-240h12.4 (131525275): death-associated protein kinase 2 [K08803; EC 2.7.11.1]
dapk2b (131534252): death-associated protein kinase 2 isoform X1 [K08803; EC 2.7.11.1]
dapk1 (131540305): death-associated protein kinase 1 isoform X1 [K08803; EC 2.7.11.1]
dapk2a (131543955): death-associated protein kinase 2a [K08803; EC 2.7.11.1]
ern1 (131536932): serine/threonine-protein kinase/endoribonuclease IRE1 isoform X1 [K08852; EC 2.7.11.1, 3.1.26.-]
ern2 (131547328): serine/threonine-protein kinase/endoribonuclease IRE1 isoform X1 [K08852; EC 2.7.11.1, 3.1.26.-]
eif2ak3 (131552683): eukaryotic translation initiation factor 2-alpha kinase 3 [K08860; EC 2.7.11.1]
map1lc3b (131533979): microtubule-associated proteins 1A/1B light chain 3B [K10435]
map1lc3a (131548951): LOW QUALITY PROTEIN: microtubule-associated proteins 1A/1B light chain 3A [K10435]
map1lc3c (131549451): microtubule-associated proteins 1A/1B light chain 3C [K10435]
map1lc3cl (131553542): microtubule-associated proteins 1A/1B light chain 3C isoform X1 [K10435]
birc6 (131523564): LOW QUALITY PROTEIN: baculoviral IAP repeat-containing protein 6 [K10586; EC 2.3.2.23]
hmgb1b (131520926): high mobility group protein B1b [K10802]
hmgb1a (131548154): high mobility group protein B1a [K10802]
sh3glb1b (131529490): endophilin-B1b isoform X1 [K11248]
sh3glb1a (131532960): endophilin-B1a isoform X1 [K11248]
tank (131547356): TRAF family member-associated NF-kappa-B activator [K12650]
sqstm1 (131553635): sequestosome-1 [K14381]
bnip4 (131523221): BCL2 interacting protein 4 [K15464]
zgc:73226 (131540115): BCL2/adenovirus E1B 19 kDa protein-interacting protein 3 [K15464]
bnip3 (131551186): BCL2/adenovirus E1B 19 kDa protein-interacting protein 3 [K15464]
irs1 (131520610): insulin receptor substrate 1-B isoform X1 [K16172]
akt1s1 (131537026): uncharacterized protein akt1s1 [K16184]
rraga (131553120): ras-related GTP-binding protein A [K16185]
rragca (131521368): ras-related GTP binding Ca [K16186]
rragd (131523583): ras-related GTP-binding protein D [K16186]
rragcb (131525099): ras-related GTP binding Cb [K16186]
eif2ak4 (131523044): eIF-2-alpha kinase GCN2 [K16196; EC 2.7.11.1]
rb1cc1 (131533292): RB1-inducible coiled-coil protein 1 [K17589]
si:ch211-11n16.2 (131520324): zinc finger FYVE domain-containing protein 1 [K17603]
zfyve1 (131527203): LOW QUALITY PROTEIN: zinc finger FYVE domain-containing protein 1 [K17603]
igbp1 (131540621): immunoglobulin-binding protein 1 isoform X1 [K17606]
atg10 (131548494): ubiquitin-like-conjugating enzyme ATG10 isoform X1 [K17888]
atg14 (131522921): beclin 1-associated autophagy-related key regulator isoform X1 [K17889]
atg16l1 (131520560): autophagy-related protein 16-1 isoform X1 [K17890]
atg2b (131523667): autophagy-related protein 2 homolog B [K17906]
atg2a (131553429): autophagy-related protein 2 homolog A isoform X1 [K17906]
atg9b (131533707): autophagy-related protein 9B [K17907]
atg9a (131542911): autophagy-related protein 9A [K17907]
wipi2 (131536754): WD repeat domain phosphoinositide-interacting protein 2 isoform X1 [K17908]
wipi1 (131537775): WD repeat domain phosphoinositide-interacting protein 1 isoform X1 [K17908]
131551574: WD repeat domain phosphoinositide-interacting protein 1 [K17908]
ambra1b (131534055): activating molecule in BECN1-regulated autophagy protein 1B [K17985]
131543561: activating molecule in BECN1-regulated autophagy protein 1A-like isoform X1 [K17985]
nbr1b (131536883): next to BRCA1 gene 1 protein isoform X1 [K17987]
nbr1a (131550809): NBR1 autophagy cargo receptor a isoform X1 [K17987]
prkcq (131539141): protein kinase C theta type [K18052; EC 2.7.11.13]
131541111: myotubularin-related protein 3 isoform X1 [K18082; EC 3.1.3.48, 3.1.3.64, 3.1.3.95]
mtmr4 (131541333): myotubularin-related protein 4 isoform X1 [K18082; EC 3.1.3.48, 3.1.3.64, 3.1.3.95]
mtmr3 (131545491): myotubularin-related protein 3 isoform X1 [K18082; EC 3.1.3.48, 3.1.3.64, 3.1.3.95]
mtmr14 (131542417): myotubularin-related protein 14 isoform X1 [K18086; EC 3.1.3.64, 3.1.3.95]
rubcn (131530667): run domain Beclin-1-interacting and cysteine-rich domain-containing protein isoform X1 [K19330]
atg101 (131548018): autophagy-related protein 101 [K19730]
optn (131538582): optineurin [K19946]
vps11 (131548041): LOW QUALITY PROTEIN: vacuolar protein sorting-associated protein 11 homolog [K20179]
vps16 (131542856): vacuolar protein sorting-associated protein 16 homolog [K20180]
vps18 (131527347): vacuolar protein sorting-associated protein 18 homolog [K20181]
vps33a (131541616): vacuolar protein sorting-associated protein 33A [K20182]
vps39 (131523259): vam6\/Vps39-like protein isoform X1 [K20183]
vps41 (131533050): vacuolar protein sorting-associated protein 41 homolog isoform X1 [K20184]
deptor (131522080): DEP domain-containing mTOR-interacting protein [K20402]
si:dkeyp-97e7.9 (131549771): DEP domain-containing mTOR-interacting protein [K20402]
131554375: protein Atg16l2-like [K20868]
supt20h (131548627): transcription factor SPT20 homolog isoform X1 [K21245]
nrbf2a (131522778): nuclear receptor binding factor 2a [K21246]
nrbf2b (131551103): nuclear receptor-binding factor 2b isoform X1 [K21246]
tp53inp2b (131532505): tumor protein p53-inducible nuclear protein 2 [K21247]
vmp1 (131520922): vacuole membrane protein 1 [K21248]
uvrag (131548023): UV radiation resistance-associated gene protein [K21249]
tax1bp1b (131521275): tax1-binding protein 1 homolog B isoform X1 [K21347]
tax1bp1a (131525635): tax1-binding protein 1 homolog A [K21347]
calcoco2 (131551575): LOW QUALITY PROTEIN: calcium-binding and coiled-coil domain-containing protein 2 [K21348]
ulk1b (131528997): serine/threonine-protein kinase ULK1 isoform X1 [K21357; EC 2.7.11.1]
ulk1a (131546023): serine/threonine-protein kinase ULK1a isoform X1 [K21357; EC 2.7.11.1]
wdfy3 (131540509): LOW QUALITY PROTEIN: WD repeat and FYVE domain-containing protein 3 [K22262]
wdr45 (131548237): WD repeat domain phosphoinositide-interacting protein 4 [K22991]
wdr45b (131550846): WD repeat domain phosphoinositide-interacting protein 3 [K22991]
plekhm1 (131551423): pleckstrin homology domain-containing family M member 1 [K23282]
c9orf72 (131552781): guanine nucleotide exchange factor C9orf72 homolog [K23609]
wdr41 (131528514): WD repeat-containing protein 41 [K23610]
smcr8a (131536423): guanine nucleotide exchange protein smcr8a [K23611]
smcr8b (131545616): guanine nucleotide exchange protein smcr8b [K23611]
epg5 (131541108): ectopic P granules protein 5 homolog [K23883]
gorasp1a (131533068): Golgi reassembly-stacking protein [K26797]
gorasp1b (131533434): Golgi reassembly-stacking protein [K26797]
gorasp2 (131543103): Golgi reassembly-stacking protein [K26797]
